Pathway: Polyketide sugar unit biosynthesis - Polaribacter pectinis
KEGG pathway ppec00523
Organism: Polaribacter pectinis (Prokaryotes > Bacteria > Bacteroidota > Polaribacter)
Derived from the reference map by orthology, which does not show that the pathway is active here.
Class: Metabolism > Metabolism of terpenoids and polyketides

dTDP-L-Rha biosynthesis, Glc-1P => dTDP-L-Rha (module M00793, complete in this genome):
1. D-Glucose 1-phosphate => dTDP-glucose. dTTP + D-Glucose 1-phosphate <=> Diphosphate + dTDP-glucose (R02328, EC 2.7.7.24). Catalysed by glucose-1-phosphate thymidylyltransferase: rfbA (H9W90_13415), H9W90_13525.
2. dTDP-glucose => dTDP-4-oxo-6-deoxy-D-glucose. dTDP-glucose <=> dTDP-4-oxo-6-deoxy-D-glucose + H2O (R06513, EC 4.2.1.46). Catalysed by dTDP-glucose 4,6-dehydratase: rfbB (H9W90_13410).
3. dTDP-4-oxo-6-deoxy-D-glucose <=> dTDP-4-dehydro-beta-L-rhamnose (R06514, EC 5.1.3.13). Catalysed by dTDP-4-dehydrorhamnose 3,5-epimerase: rfbC (H9W90_13420).
4. dTDP-4-dehydro-beta-L-rhamnose => dTDP-L-rhamnose. dTDP-L-rhamnose + NADP+ <=> dTDP-4-dehydro-beta-L-rhamnose + NADPH + H+ (R02777, EC 1.1.1.133). Catalysed by dTDP-4-dehydrorhamnose reductase: H9W90_02130.

Compounds on the reference map, across all species:
D-Glucose 1-phosphate; dTDP-4-dehydro-beta-L-rhamnose; dTDP-glucose; dTDP-6-deoxy-beta-L-talose; dTDP-L-rhamnose; dTDP-4-amino-4,6-dideoxy-D-glucose; dTDP-D-glucuronate; dTDP-3,4-dioxo-2,6-dideoxy-D-glucose; dTDP-D-fucose; dTDP-4-dimethylamino-4,6-dideoxy-5-C-methyl-D-allose; dTDP-4-oxo-5-C-methyl-L-rhamnose; dTDP-4-amino-4,6-dideoxy-5-C-methyl-D-allose; dTDP-4-oxo-6-deoxy-D-glucose; dTDP-3-oxo-6-deoxy-D-glucose; dTDP-3-oxo-4,6-dideoxy-D-glucose; dTDP-3-amino-3,4,6-trideoxy-D-glucose; dTDP-D-desosamine; dTDP-6-deoxy-D-allose; dTDP-3-methyl-4-oxo-2,6-dideoxy-L-allose; dTDP-L-mycarose; Maltol; dTDP-L-megosamine; dTDP-L-olivose; dTDP-L-oleandrose; dTDP-4-oxo-2,6-dideoxy-D-glucose; dTDP-3-amino-3,6-dideoxy-D-glucose; dTDP-4-oxo-6-deoxy-D-allose; dTDP-4-oxo-2,6-dideoxy-L-mannose; dTDP-4-oxo-2,6-dideoxy-D-allose; dTDP-D-mycaminose; dTDP-3-amino-2,3,6-trideoxy-4-keto-D-glucose; dTDP-5-dimethyl-L-lyxose; dTDP-3-oxo-2,6-dideoxy-D-glucose; dTDP-2,6-dideoxy-D-kanosamine; dTDP-D-angolosamine; dTDP-4-oxo-2,3,6-trideoxy-D-glucose; dTDP-4-amino-2,3,4,6-tetradeoxy-D-glucose; dTDP-D-forosamine; dTDP-3-methyl-4-oxo-2,6-dideoxy-D-glucose; dTDP-3-amino-3,6-dideoxy-alpha-D-galactopyranose; dTDP-3-dimethylamino-3,6-dideoxy-alpha-D-galactopyranose; dTDP-3-dehydro-6-deoxy-alpha-D-galactopyranose; dTDP-3-acetamido-3,6-dideoxy-alpha-D-galactopyranose; dTDP-alpha-D-fucofuranose; dTDP-3-O-methyl-4-oxo-2,6-dideoxy-L-mannose; dTDP-3-N,N-dimethylamino-2,3,6-trideoxy-4-keto-D-glucose; dTDP-3-N,N-dimethylamino-4-oxo-2,3,6-trideoxy-L-allose; dTDP-4-hydroxyamino-4,6-dideoxy-alpha-D-glucose; dTDP-4-deoxy-4-thio-alpha-D-digitoxose; dTDP-3-O-methyl-beta-L-rhamnose; dTDP-4-oxo-alpha-D-xylose; dTDP-4-oxo-2-deoxy-alpha-D-pentos-2-ene; dTDP-4-oxo-2-deoxy-beta-L-xylose; dTDP-4-amino-2,4-dideoxy-beta-L-xylose; dTDP-4-methylamino-2,4-dideoxy-beta-L-xylose; dTDP-4-ethylamino-3-O-methyl-2,4-dideoxy-L-threo-pentopyranose; dTDP-3-methyl-4-oxo-alpha-D-ribopyranose; dTDP-madurosamine

Modules complete in this genome:
  dTDP-L-Rha biosynthesis, Glc-1P => dTDP-L-Rha (M00793)

Related pathways:
  Novobiocin biosynthesis; Amino sugar and nucleotide sugar metabolism; Streptomycin biosynthesis
